DNA replication in Martinezella miluonensis

Class: Genetic information processing. Proteins placed by automatic annotation (unreviewed entries).

Member: ribonucleoside-diphosphate reductase (EC 1.17.4.1). Genes: GA0061102_1003144 (A0A1C3UF39), GA0061102_1003145 (A0A1C3UF69)
  a 2'-deoxyribonucleoside 5'-diphosphate + [thioredoxin]-disulfide + H2O = a ribonucleoside 5'-diphosphate + [thioredoxin]-dithiol [RHEA:23252]
